# Chromatin organisation > post-translational histone modification > histone acetylation > histone acetyltransferase (HAC/HPCAT)

Organism: Beta vulgaris
Source: MapMan bin assignment (PLAZA 5.0)

Genes assigned to this bin (3):
- EL10Ac2g04620
- EL10Ac7g18098
- EL10Ac4g08495

Identifier: 12.3.1.2
Parent bin: Chromatin organisation > post-translational histone modification > histone acetylation
